Organism: Oryza sativa ssp. indica
Source: MapMan bin assignment (PLAZA 5.0)

Genes assigned to this bin (4):
OsR498G0611595200.01, OsR498G0408777000.01, OsR498G0408777400.01, OsR498G1019206300.01

MapMan bin: Redox homeostasis > thiol-based redox regulation > methionine sulfoxide reductase activities > methionine S-enantiomer sulfoxide reductase (MsrA)
Identifier: 10.4.4.1
Parent bin: Redox homeostasis > thiol-based redox regulation > methionine sulfoxide reductase activities
